Organism: Methylobacterium oryzihabitans. Proteins placed by automatic annotation (unreviewed entries).

Sub-pathway: FAD from FMN
Step 1 of 1: FAD synthase (EC 2.7.7.2); riboflavin kinase (EC 2.7.1.26). Genes: EOE48_07345 (A0A437PC14)
  FMN + ATP + H(+) = FAD + diphosphate [RHEA:17237]
  riboflavin + ATP = FMN + ADP + H(+) [RHEA:14357]

Pathway: FAD biosynthesis (cofactor biosynthesis) in Methylobacterium oryzihabitans.
